Organism: Avicennia marina
Source: MapMan bin assignment (PLAZA 5.0)

Genes assigned to this bin (1):
- MSTRG.21222

MapMan bin: RNA biosynthesis > RNA polymerase II-dependent transcription > transcription initiation > TFIIa basal transcription factor heterodimer > large subunit
Identifier: 15.3.3.1.1
Parent bin: RNA biosynthesis > RNA polymerase II-dependent transcription > transcription initiation > TFIIa basal transcription factor heterodimer
